Organism: Flavobacterium kingsejongi. Proteins placed by automatic annotation (unreviewed entries).

Sub-pathway: L-lysine from L-alpha-aminoadipate (fungal route)
Step 3 of 3: saccharopine dehydrogenase (NAD(+), L-lysine-forming) (EC 1.5.1.7). Genes: FK004_16680 (A0A2S1LSK7)
  L-saccharopine + NAD(+) + H2O = L-lysine + 2-oxoglutarate + NADH + H(+) [RHEA:12440]

Pathway: L-lysine biosynthesis via AAA pathway (amino-acid biosynthesis) in Flavobacterium kingsejongi.
